Organism: Rhizobium lentis. Proteins placed by automatic annotation (unreviewed entries).

Sub-pathway: 2-hydroxy-3-oxosuccinate from L-tartrate
Step 1 of 1: tartrate dehydrogenase (EC 1.1.1.93); tartrate decarboxylase (EC 4.1.1.73); D-malate dehydrogenase (decarboxylating) (EC 1.1.1.83). Genes: GGI59_006278 (A0A7W9CYG7)
  (2R,3S)-tartrate + NAD(+) = 2-hydroxy-3-oxosuccinate + NADH + H(+) [RHEA:16457]
  tartrate + NAD(+) = 2-hydroxy-3-oxosuccinate + NADH + H(+) [RHEA:18853]
  (2R,3R)-tartrate + H(+) = (R)-glycerate + CO2 [RHEA:13317]
  (R)-malate + NAD(+) = pyruvate + CO2 + NADH [RHEA:18365]
  (2R,3R)-tartrate + NAD(+) = 2-hydroxy-3-oxosuccinate + NADH + H(+) [RHEA:15209]
Step 1 of 1: tartrate dehydrogenase (EC 1.1.1.93); D-malate dehydrogenase (decarboxylating) (EC 1.1.1.83); tartrate decarboxylase (EC 4.1.1.73). Genes: GGI59_003480 (A0A7W8UQI4)
  tartrate + NAD(+) = 2-hydroxy-3-oxosuccinate + NADH + H(+) [RHEA:18853]
  (R)-malate + NAD(+) = pyruvate + CO2 + NADH [RHEA:18365]
  (2R,3S)-tartrate + NAD(+) = 2-hydroxy-3-oxosuccinate + NADH + H(+) [RHEA:16457]
  (2R,3R)-tartrate + H(+) = (R)-glycerate + CO2 [RHEA:13317]
  (2R,3R)-tartrate + NAD(+) = 2-hydroxy-3-oxosuccinate + NADH + H(+) [RHEA:15209]

Pathway: tartrate degradation (carbohydrate acid metabolism) in Rhizobium lentis.
